Pathway: Aminoacyl-tRNA biosynthesis - Pseudosulfitobacter sp. DSM 107133
KEGG pathway psdm00970
Organism: Pseudosulfitobacter sp. DSM 107133
Derived from the reference map by orthology, which does not show that the pathway is active here.
Only part of this genome's gene assignments is listed here.
Class: Genetic Information Processing > Translation

Reactions:
  L-Tyrosine => L-Tyrosyl-tRNA(Tyr). ATP + L-Tyrosine + tRNA(Tyr) <=> AMP + Diphosphate + L-Tyrosyl-tRNA(Tyr) (R02918, EC 6.1.1.1). Catalysed by tyrosyl-tRNA synthetase: tyrS (DSM107133_01771).
  L-Asparaginyl-tRNA(Asn) => L-Aspartyl-tRNA(Asn). L-Asparaginyl-tRNA(Asn) + L-Glutamate + Orthophosphate + ADP <=> L-Aspartyl-tRNA(Asn) + L-Glutamine + ATP + H2O (R04212, EC 6.3.5.6). Catalysed by aspartyl-tRNA(Asn)/glutamyl-tRNA(Gln) amidotransferase subunit B: gatB (DSM107133_02425).
  Glutaminyl-tRNA => L-Glutamyl-tRNA(Gln). Glutaminyl-tRNA + L-Glutamate + Orthophosphate + ADP <=> L-Glutamyl-tRNA(Gln) + L-Glutamine + ATP + H2O (R03905, EC 6.3.5.7). Catalysed by aspartyl-tRNA(Asn)/glutamyl-tRNA(Gln) amidotransferase subunit B: gatB.
  Glycine => Glycyl-tRNA(Gly). ATP + Glycine + tRNA(Gly) <=> AMP + Diphosphate + Glycyl-tRNA(Gly) (R03654, EC 6.1.1.14). Catalysed by glycyl-tRNA synthetase alpha chain: glyQ (DSM107133_01226).
  L-Lysine => L-Lysyl-tRNA. ATP + L-Lysine + tRNA(Lys) <=> AMP + Diphosphate + L-Lysyl-tRNA (R03658, EC 6.1.1.6). Catalysed by lysyl-tRNA synthetase, class I: lysS (DSM107133_00489).
  L-Proline => L-Prolyl-tRNA(Pro). ATP + L-Proline + tRNA(Pro) <=> AMP + Diphosphate + L-Prolyl-tRNA(Pro) (R03661, EC 6.1.1.15). Catalysed by prolyl-tRNA synthetase: proS_1 (DSM107133_01095).
  L-Tryptophan => L-Tryptophanyl-tRNA(Trp). ATP + L-Tryptophan + tRNA(Trp) <=> AMP + Diphosphate + L-Tryptophanyl-tRNA(Trp) (R03664, EC 6.1.1.2). Catalysed by tryptophanyl-tRNA synthetase: trpS (DSM107133_00398).
  L-Glutamate => L-Glutamyl-tRNA(Glu). tRNA(Glu) + L-Glutamate + ATP <=> L-Glutamyl-tRNA(Glu) + Diphosphate + AMP (R05578, EC 6.1.1.17). Catalysed by glutamyl-tRNA synthetase: gltX1 (DSM107133_00432), gltX_2 (DSM107133_02278).
